# Chloroalkane and chloroalkene degradation - Helcobacillus massiliensis
KEGG pathway hmm00625
Organism: Helcobacillus massiliensis (Prokaryotes > Bacteria > Actinomycetota > Helcobacillus)
Derived from the reference map by orthology, which does not show that the pathway is active here.
Only part of this genome's gene assignments is listed here.
Class: Metabolism > Xenobiotics biodegradation and metabolism

## Reactions
  Chloroacetaldehyde => Chloroacetic acid. Chloroacetaldehyde + NAD+ + H2O <=> Chloroacetic acid + NADH + H+ (R05286, EC 1.2.1.3). Catalysed by aldehyde dehydrogenase (NAD+): R3I40_11080.
  trans-3-Chloroallyl aldehyde => trans-3-Chloroacrylic acid. trans-3-Chloroallyl aldehyde + H2O <=> trans-3-Chloroacrylic acid + 2 H+ (R05237, EC 1.2.1.3). Catalysed by aldehyde dehydrogenase (NAD+): R3I40_11080.
  cis-3-Chloroallyl aldehyde => cis-3-Chloroacrylic acid. cis-3-Chloroallyl aldehyde + H2O <=> cis-3-Chloroacrylic acid + 2 H+ (R05238, EC 1.2.1.3). Catalysed by aldehyde dehydrogenase (NAD+): R3I40_11080.
